One subsystem of 16bestgem Heterosigma akashiwo, a genome-scale metabolic model of Heterosigma akashiwo: 9 reactions and 15 genes.

1. 3,4-Dihydroxy-2-butanone 4-phosphate synthase
   D-ribulose 5-phosphate => H+ + formate + 1-deoxy-L-glycero-tetrulose 4-phosphate  (cytosol)
   Genes: (H_akashiwo_Contig1805_5_1) or (H_akashiwo_Contig73_34_1) or (H_akashiwo_Contig2005_4_1 and H_akashiwo_Contig95_2_1 and H_akashiwo_Contig66_12_1 and H_akashiwo_Contig1925_2_1)

2. 6,7-Dimethyl-8-(1-D-ribityl)lumazine:6,7-dimethyl-8-(1-D-ribityl)
   5-amino-6-(D-ribitylamino)uracil + 1-deoxy-L-glycero-tetrulose 4-phosphate => H+ + 6,7-dimethyl-8-(1-D-ribityl)lumazine + phosphate + 2 H2O  (cytosol)
   Genes: H_akashiwo_Contig784_6_1 and H_akashiwo_Contig200_15_1

3. 6,7-Dimethyl-8-(1-D-ribityl)lumazine:6,7-dimethyl-8-(1-D-ribityl)
   2 6,7-dimethyl-8-(1-D-ribityl)lumazine + H+ => 5-amino-6-(D-ribitylamino)uracil + riboflavin  (cytosol)
   Genes: (H_akashiwo_Contig1486_1_1) or (H_akashiwo_Contig784_6_1 and H_akashiwo_Contig200_15_1)

4. ATP:riboflavin 5'-phosphotransferase
   ATP + riboflavin => FMN + ADP + H+  (cytosol)
   Genes: (H_akashiwo_Contig1346_4_1 and H_akashiwo_Contig1346_5_1) or (H_akashiwo_Contig1346_4_1) or (H_akashiwo_Contig1346_5_1)

5. ATP:FMN adenylyltransferase
   FMN + ATP + H+ <=> FAD + diphosphate  (cytosol)
   Genes: (H_akashiwo_Contig3670_2_1 and H_akashiwo_Contig3670_1_1) or (H_akashiwo_Contig1346_4_1) or (H_akashiwo_Contig1346_4_1 and H_akashiwo_Contig1346_5_1)

6. GTP 7,8-8,9-dihydrolase (pyrophosphate-forming)
   4 H2O + GTP => 2 phosphate + 2,5-diamino-6-(5-phospho-D-ribosylamino)pyrimidin-4(3H)-one + formate + 3 H+  (cytosol)
   Genes: (H_akashiwo_Contig1805_5_1) or (H_akashiwo_Contig2005_4_1 and H_akashiwo_Contig95_2_1 and H_akashiwo_Contig66_12_1 and H_akashiwo_Contig1925_2_1) or (H_akashiwo_Contig73_34_1) or (H_akashiwo_Contig1054_3_1)

7. 2,5-diamino-6-ribosylamino-4(3H)-pyrimidinone 5'-phosphate reductase
   2,5-diamino-6-(5-phospho-D-ribosylamino)pyrimidin-4(3H)-one + NADH + H+ => 2,5-diamino-6-(5-phospho-D-ribitylamino)pyrimidin-4(3H)-one + NAD+  (cytosol)
   Genes: H_akashiwo_Contig73_34_1

8. 2,5-diamino-6-(5-phosphoribitylamino)pyrimidin-4(3H)-one deaminase
   H+ + 2,5-diamino-6-(5-phospho-D-ribitylamino)pyrimidin-4(3H)-one + H2O => 5-amino-6-(5-phospho-D-ribitylamino)uracil + ammonium  (cytosol)
   Genes: H_akashiwo_Contig73_34_1

9. pyrimidine phosphatase
   5-amino-6-(5-phospho-D-ribitylamino)uracil + H2O => 5-amino-6-(D-ribitylamino)uracil + phosphate  (cytosol)
   Genes: H_akashiwo_Contig900_10_1

Subsystem: flavin biosynthesis III (fungi)